Organism: Candidatus Accumulibacter adjunctus. Proteins placed by automatic annotation (unreviewed entries).

Sub-pathway: L-threonine from L-aspartate
Step 2 of 5: aspartate-semialdehyde dehydrogenase (EC 1.2.1.11). Genes: asd (AW08_01549, A0A011PNS0)
  L-aspartate 4-semialdehyde + phosphate + NADP(+) = 4-phospho-L-aspartate + NADPH + H(+) [RHEA:24284]
Step 4 of 5: homoserine kinase (EC 2.7.1.39). Genes: thrB (AW08_03536, A0A011NKU4)
  L-homoserine + ATP = O-phospho-L-homoserine + ADP + H(+) [RHEA:13985]
Step 5 of 5: threonine synthase (EC 4.2.3.1). Genes: thrC (AW08_00474, A0A011N2Z5)
  O-phospho-L-homoserine + H2O = L-threonine + phosphate [RHEA:10840]

Not placed at a step:
Other members. Genes: hom_1 (AW08_00160, A0A011NYE3), hom_2 (AW08_00544, A0A011PSI8)

Pathway: L-threonine biosynthesis (amino-acid biosynthesis) in Candidatus Accumulibacter adjunctus.
